Other glycan degradation - Hirundo rustica (Barn swallow)
KEGG pathway hrt00511
Organism: Hirundo rustica (Barn swallow) (Eukaryotes > Animals > Birds > Passeriformes)
Genes are placed on KEGG's reference pathway by orthology. The organism may not use every step.
Class: Metabolism > Glycan biosynthesis and metabolism

## Genes
MAN2C1 (120758807): alpha-mannosidase 2C1 [K01191; EC 3.2.1.24]
MANBA (120752795): beta-mannosidase [K01192; EC 3.2.1.25]
120764289: LOW QUALITY PROTEIN: lysosomal acid glucosylceramidase-like [K01201; EC 3.2.1.45]
120764343: lysosomal acid glucosylceramidase-like [K01201; EC 3.2.1.45]
FUCA2 (120751076): alpha-L-fucosidase [K01206; EC 3.2.1.51]
FUCA1 (120763242): alpha-L-fucosidase [K01206; EC 3.2.1.51]
ENGASE (120760966): mannosyl-glycoprotein endo-beta-N-acetylglucosaminidase [K01227; EC 3.2.1.96]
AGA (120753145): N4-(beta-N-acetylglucosaminyl)-L-asparaginase [K01444; EC 3.5.1.26]
GLB1 (120755572): beta-galactosidase [K12309; EC 3.2.1.23]
MAN2B1 (120748301): lysosomal alpha-mannosidase [K12311; EC 3.2.1.24]
MAN2B2 (120753147): epididymis-specific alpha-mannosidase [K12312; EC 3.2.1.24]
NEU4 (120757122): sialidase-2/3/4 [K12357; EC 3.2.1.18]
NEU2 (120757204): sialidase-2/3/4 [K12357; EC 3.2.1.18]
NEU3 (120765198): sialidase-2/3/4 [K12357; EC 3.2.1.18]
HEXA (120758938): beta-hexosaminidase subunit alpha [K12373; EC 3.2.1.52]
HEXB (120765975): beta-hexosaminidase subunit beta isoform X1 [K12373; EC 3.2.1.52]
120759651: hexosaminidase [K14459; EC 3.2.1.52]
HEXD (120761106): hexosaminidase [K14459; EC 3.2.1.52]
